MapMan bin: Cell wall organisation > cutin and suberin > cuticular lipid formation
Species: Aegilops tauschii
Database: MapMan bin assignment (PLAZA 5.0)
Identifier: 21.9.1
Parent bin: Cell wall organisation > cutin and suberin
Child terms with annotated genes: Cell wall organisation > cutin and suberin > cuticular lipid formation > fatty acyl omega-hydroxylase (CYP86A) (3); Cell wall organisation > cutin and suberin > cuticular lipid formation > fatty acyl in-chain hydroxylase (1); Cell wall organisation > cutin and suberin > cuticular lipid formation > omega-hydroxy fatty acyl dehydrogenase (1); Cell wall organisation > cutin and suberin > cuticular lipid formation > monoacylglyceryl ester monomer biosynthesis (3); Cell wall organisation > cutin and suberin > cuticular lipid formation > acyl-reduction pathway (15); Cell wall organisation > cutin and suberin > cuticular lipid formation > alkane-forming pathway (13)

Cell wall organisation > cutin and suberin > cuticular lipid formation > fatty acyl omega-hydroxylase (CYP86A) (3):
AET2Gv20903800 AET3Gv20824800 AET6Gv20637500

Cell wall organisation > cutin and suberin > cuticular lipid formation > fatty acyl in-chain hydroxylase (1):
- AET2Gv20663400

Cell wall organisation > cutin and suberin > cuticular lipid formation > omega-hydroxy fatty acyl dehydrogenase (1):
- AET5Gv20474500

Cell wall organisation > cutin and suberin > cuticular lipid formation > monoacylglyceryl ester monomer biosynthesis (3):
AET3Gv20825000 AET1Gv20669300 AET1Gv20678300

Cell wall organisation > cutin and suberin > cuticular lipid formation > acyl-reduction pathway (15):
AET1Gv20059400 AET1Gv20924400 AET3Gv20016000 AET3Gv20026900 AET3Gv20642100 AET3Gv20715700 AET4Gv20014300 AET4Gv20835300 AET5Gv20842800 AET6Gv20026000 AET7Gv20061300 AET7Gv20061900 AET7Gv20155000 AET7Gv20675500 AET7Gv20949900

Cell wall organisation > cutin and suberin > cuticular lipid formation > alkane-forming pathway (13):
AET3Gv21225500, AET7Gv21227400, AET6Gv20596600, AET7Gv21055300, AET6Gv20940500, AET1Gv20725500, AET7Gv20273200, AET5Gv20367000, AET3Gv20767400, AET6Gv20385300, AET5Gv20532200, AET6Gv20627300, AET1Gv20382100
